Sulfur metabolism in Paraburkholderia fungorum
Subsystem of Paraburkholderia_fungorum_MAG_05_testmultiplegenomes (TheMEMOLab/SalmonMicrobialGenomeAtlas_SMGA), a genome-scale metabolic model of Paraburkholderia fungorum. It holds 6 reactions and 7 genes.
The model file names no subsystems; reactions are grouped by the subsystem or pathway that their identifiers have in BiGG, VMH, KEGG or MetaCyc, so a group may be only a fragment of its pathway.

1. 3 Phospho 5 adenylyl sulfate 3 phosphohydrolase (R_rxn00360), EC 3.1.3.7
   H2O + 3'-Phosphoadenylyl sulfate => Phosphate + Adenosine 5'-phosphosulfate  (cytosol)
   Genes: unknown gene

2. AMP sulfite acceptor oxidoreductase adenosine 5 phosphosulfate forming (R_rxn11934), EC 1.8.99.2
   FADH2 + Adenosine 5'-phosphosulfate => 2 H+ + AMP + FAD + Sulfite  (cytosol)
   Genes: Paraburkholderia_fungorum_MAG_05__testmultiplegenomes.RAST.CDS.6763 and Paraburkholderia_fungorum_MAG_05__testmultiplegenomes.RAST.CDS.6764

3. hydrogen sulfide NADP plus oxidoreductase (R_rxn00623), EC 1.8.1.2, 1.8.2.2
   3 H+ + 3 NADPH + Sulfite => 3 H2O + 3 NADP+ + Hydrogen sulfide  (cytosol)
   Genes: Paraburkholderia_fungorum_MAG_05__testmultiplegenomes.RAST.CDS.9418

4. thiosulfate cyanide sulfurtranserase (R_rxn01416), EC 2.8.1.1
   Thiosulfate + Hydrogen cyanide <=> H+ + Sulfite + Thiocyanate  (cytosol)
   Genes: Paraburkholderia_fungorum_MAG_05__testmultiplegenomes.RAST.CDS.2219

5. adenosine 3 5 bisphosphate sulfite oxidized thioredoxin oxidoreductase 3 phosphoadenosine 5 phosphosulfate forming (R_rxn05239), EC 1.8.4.8
   3'-Phosphoadenylyl sulfate + Reduced thioredoxin => H+ + Sulfite + Oxidized thioredoxin + Adenosine 3',5'-bisphosphate  (cytosol)
   Genes: Paraburkholderia_fungorum_MAG_05__testmultiplegenomes.RAST.CDS.9416 or Paraburkholderia_fungorum_MAG_05__testmultiplegenomes.RAST.CDS.438

6. FMNH2 dependent monooxygenase methanesulfonate (R_rxn08468), EC 1.14.14.34
   O2 + Methanesulfonate + Reduced FMN => H2O + H+ + FMN + Formaldehyde + Sulfite  (cytosol)
   Genes: Paraburkholderia_fungorum_MAG_05__testmultiplegenomes.RAST.CDS.1590